Organism: Cryptococcus wingfieldii CBS 7118. Proteins placed by automatic annotation (unreviewed entries).

Member: pyridoxal 5'-phosphate synthase (glutamine hydrolyzing) (EC 4.3.3.6). Genes: L198_06775 (A0A1E3IHG2)
  aldehydo-D-ribose 5-phosphate + D-glyceraldehyde 3-phosphate + L-glutamine = pyridoxal 5'-phosphate + L-glutamate + phosphate + 3 H2O + H(+) [RHEA:31507]

Pathway: pyridoxal 5'-phosphate biosynthesis (cofactor biosynthesis) in Cryptococcus wingfieldii CBS 7118.
